L-lysine biosynthesis via AAA pathway in Yoonia vestfoldensis SKA53

Class: Amino-acid biosynthesis. Proteins placed by automatic annotation (unreviewed entries).

Sub-pathway: L-lysine from L-alpha-aminoadipate (fungal route)
Step 3 of 3: saccharopine dehydrogenase (NAD(+), L-lysine-forming) (EC 1.5.1.7). Genes: SKA53_12613 (A3V2U7)
  L-saccharopine + NAD(+) + H2O = L-lysine + 2-oxoglutarate + NADH + H(+) [RHEA:12440]
